Acarbose and validamycin biosynthesis - Pseudomonas izuensis
KEGG pathway piz00525
Organism: Pseudomonas izuensis (Prokaryotes > Bacteria > other Gammaproteobacteria > Pseudomonas)
Genes are placed on KEGG's reference pathway by orthology. The organism may not use every step.
Class: Metabolism > Biosynthesis of other secondary metabolites

[Reactions]
  D-Glucose 1-phosphate => dTDP-glucose. dTTP + D-Glucose 1-phosphate <=> Diphosphate + dTDP-glucose (R02328, EC 2.7.7.24). Catalysed by glucose-1-phosphate thymidylyltransferase: rfbA (LAB08_R15060), rfbA (LAB08_R17320).
  dTDP-glucose => dTDP-4-oxo-6-deoxy-D-glucose. dTDP-glucose <=> dTDP-4-oxo-6-deoxy-D-glucose + H2O (R06513, EC 4.2.1.46). Catalysed by dTDP-glucose 4,6-dehydratase: rfbB (LAB08_R15040), rfbB (LAB08_R17310).
